Organism: Spartinivicinus marinus. Proteins placed by automatic annotation (unreviewed entries).

Sub-pathway: D-alanine from L-alanine
Step 1 of 1: alanine racemase (EC 5.1.1.1). Genes: alr (H0A36_20710, A0A853I9J8)
  L-alanine = D-alanine [RHEA:20249]

Pathway: D-alanine biosynthesis (amino-acid biosynthesis) in Spartinivicinus marinus.
